Pathway: Non-alcoholic fatty liver disease - Pteropus vampyrus (large flying fox)
KEGG pathway pvp04932
Organism: Pteropus vampyrus (large flying fox) (Eukaryotes > Animals > Mammals > Chiroptera)
Genes are placed on KEGG's reference pathway by orthology. The organism may not use every step.
Class: Human Diseases > Endocrine and metabolic disease

Interactions and regulation (reference wiring, genes placed by orthology):
TNF activates TNFRSF1A.
TNFRSF1A indirectly activates NFKB1/RELA.
NFKB1/RELA induces expression of IL6.
IL6 activates IL6R.
IL6R indirectly induces expression of SOCS3.
SOCS3 inhibits IRS1/IRS2.
IRS1/IRS2 activates PIK3CD group (PIK3CD, PIK3CA, PIK3CB, PIK3R2, PIK3R1, 105297140 [PIK3R1_2_3]).
PIK3CD group indirectly activates AKT3/AKT1/105300159 [AKT].
AKT3/AKT1/105300159 [AKT] inhibits GSK3A/GSK3B by phosphorylation.
INSR activates IRS1/IRS2.
LEP activates LEPR.
LEPR indirectly activates PRKAA2 group (PRKAA2, PRKAA1, PRKAB1, PRKAB2, PRKAG3, PRKAG1, PRKAG2).
D-Glucose activates MLXIP/MLXIPL/MLX.
MLXIP/MLXIPL/MLX induces expression of PKLR.
NR1H3 binds RXRA.
The complex of NR1H3 + RXRA induces expression of SREBF1.
ADIPOQ activates ADIPOR1/ADIPOR2.
ADIPOQ indirectly activates PPARA.
ADIPOR1/ADIPOR2 indirectly activates PRKAA2 group.
PPARA binds RXRA.
Fatty acid indirectly activates PPARA, CDC42, RAC1, TNF, ERN1 and EIF2AK3.
Fatty acid activates FASLG.
TNF indirectly activates MAPK8/MAPK10/MAPK9.
MAPK8/MAPK10/MAPK9 activates ITCH by phosphorylation.
ITCH indirectly activates CASP8.
CASP8 activates BID.
BID indirectly activates 105293163 [CYC].
105293163 [CYC] indirectly activates CASP3 and CASP7.
RAC1 activates MAP3K11.
MAP3K11 indirectly activates MAPK8/MAPK10/MAPK9.
MAPK8/MAPK10/MAPK9 activates FOS/JUN.
CDC42 activates MAP3K11.
EIF2AK3 phosphorylates EIF2S1.
EIF2S1 activates ATF4.
ATF4 activates DDIT3.
DDIT3 activates BCL2L11.
BCL2L11 activates BAX.
ERN1 activates TRAF2 and XBP1.
XBP1 induces expression of CEBPA.
TRAF2 activates MAP3K5 and IKBKB.
MAP3K5 activates MAPK8/MAPK10/MAPK9.
IKBKB activates NFKB1/RELA.
NFKB1/RELA induces expression of IL1A/IL1B and TNF.
FASLG activates FAS.
FAS indirectly activates CASP8.

Genes:
SDHA (105301309): succinate dehydrogenase [ubiquinone] flavoprotein subunit, mitochondrial [K00234; EC 1.3.5.1]
SDHB (105294330): succinate dehydrogenase [ubiquinone] iron-sulfur subunit, mitochondrial [K00235; EC 1.3.5.1]
SDHC (105303403): succinate dehydrogenase cytochrome b560 subunit, mitochondrial [K00236]
SDHD (105295633): succinate dehydrogenase [ubiquinone] cytochrome b small subunit, mitochondrial isoform X1 [K00237]
105301194: cytochrome b-c1 complex subunit Rieske, mitochondrial [K00411; EC 7.1.1.8]
105301970: ubiquinol-cytochrome c reductase cytochrome c1 subunit [K00413]
105302414: ubiquinol-cytochrome c reductase core subunit 1 [K00414]
105306053: ubiquinol-cytochrome c reductase core subunit 2 [K00415]
105297147: ubiquinol-cytochrome c reductase subunit 6 [K00416]
105300597: ubiquinol-cytochrome c reductase subunit 7 [K00417]
105311019: ubiquinol-cytochrome c reductase subunit 8 [K00418]
105300922: ubiquinol-cytochrome c reductase subunit 9 [K00419]
105302219: ubiquinol-cytochrome c reductase subunit 10 [K00420]
PIK3CD (105307215): phosphatidylinositol 4,5-bisphosphate 3-kinase catalytic subunit delta isoform isoform X1 [K00922; EC 2.7.1.153]
PIK3CA (105307575): phosphatidylinositol 4,5-bisphosphate 3-kinase catalytic subunit alpha isoform [K00922; EC 2.7.1.153]
PIK3CB (105308956): phosphatidylinositol 4,5-bisphosphate 3-kinase catalytic subunit beta isoform isoform X2 [K00922; EC 2.7.1.153]
BAX (105301762): apoptosis regulator BAX isoform X1 [K02159]
CASP3 (105294710): caspase-3 [K02187; EC 3.4.22.56]
105298839: cytochrome c oxidase subunit 4 [K02263]
105305502: cytochrome c oxidase subunit 4 [K02263]
105306845: cytochrome c oxidase subunit 5a [K02264]
105306783: cytochrome c oxidase subunit 5b [K02265]
105289274: cytochrome c oxidase subunit 6a [K02266]
105304499: cytochrome c oxidase subunit 6a [K02266]
105304910: cytochrome c oxidase subunit 6b [K02267]
105306643: cytochrome c oxidase subunit 6b [K02267]
105302898: cytochrome c oxidase subunit 6c [K02268]
COX7A2L (105292938): cytochrome c oxidase subunit 7a [K02270]
105307875: cytochrome c oxidase subunit 7a [K02270]
105307890: cytochrome c oxidase subunit 7a [K02270]
105293916: cytochrome c oxidase subunit 7b [K02271]
105294928: cytochrome c oxidase subunit 7b [K02271]
105308883: cytochrome c oxidase subunit 7b [K02271]
105303918: cytochrome c oxidase subunit 7c [K02272]
105297836: cytochrome c oxidase subunit 8 [K02273]
NFKB1 (105293029): nuclear factor NF-kappa-B p105 subunit isoform X1 [K02580]
PIK3R2 (105296605): phosphatidylinositol 3-kinase regulatory subunit beta [K02649]
105297140: phosphatidylinositol 3-kinase regulatory subunit gamma isoform X1 [K02649]
PIK3R1 (105299371): phosphatidylinositol 3-kinase regulatory subunit alpha isoform X3 [K02649]
GSK3B (105301304): glycogen synthase kinase-3 beta isoform X1 [K03083; EC 2.7.11.26]
TNF (105305325): tumor necrosis factor [K03156]
TNFRSF1A (105295979): tumor necrosis factor receptor superfamily member 1A [K03158]
TRAF2 (105298613): TNF receptor-associated factor 2 [K03173; EC 2.3.2.27]
EIF2S1 (105308244): eukaryotic translation initiation factor 2 subunit 1 [K03237]
NDUFS1 (105298415): NADH-ubiquinone oxidoreductase 75 kDa subunit, mitochondrial [K03934; EC 7.1.1.2]
NDUFS2 (105303396): NADH dehydrogenase [ubiquinone] iron-sulfur protein 2, mitochondrial [K03935; EC 7.1.1.2]
NDUFS3 (105290042): NADH dehydrogenase [ubiquinone] iron-sulfur protein 3, mitochondrial isoform X1 [K03936; EC 7.1.1.2]
NDUFS4 (105305799): NADH dehydrogenase [ubiquinone] iron-sulfur protein 4, mitochondrial isoform X2 [K03937]
NDUFS5 (105306380): NADH dehydrogenase [ubiquinone] iron-sulfur protein 5 [K03938]
NDUFS6 (105301308): NADH dehydrogenase [ubiquinone] iron-sulfur protein 6, mitochondrial [K03939]
111734519: NADH dehydrogenase (ubiquinone) Fe-S protein 6 [K03939]
NDUFS7 (105302238): NADH dehydrogenase [ubiquinone] iron-sulfur protein 7, mitochondrial isoform X2 [K03940; EC 7.1.1.2]
NDUFS8 (105306564): NADH dehydrogenase [ubiquinone] iron-sulfur protein 8, mitochondrial isoform X1 [K03941; EC 7.1.1.2]
NDUFV1 (105306559): NADH dehydrogenase [ubiquinone] flavoprotein 1, mitochondrial isoform X1 [K03942; EC 7.1.1.2]
NDUFV2 (105296192): NADH dehydrogenase [ubiquinone] flavoprotein 2, mitochondrial [K03943; EC 7.1.1.2]
NDUFV3 (105305394): NADH dehydrogenase [ubiquinone] flavoprotein 3, mitochondrial [K03944]
111742157: NADH dehydrogenase (ubiquinone) flavoprotein 3 [K03944]
NDUFA1 (105305558): NADH dehydrogenase [ubiquinone] 1 alpha subcomplex subunit 1 [K03945]
NDUFA2 (105306976): NADH dehydrogenase [ubiquinone] 1 alpha subcomplex subunit 2 [K03946]
NDUFA3 (105309466): NADH dehydrogenase [ubiquinone] 1 alpha subcomplex subunit 3 [K03947]
COXFA4 (105294061): cytochrome c oxidase subunit NDUFA4 [K03948]
COXFA4L2 (105302549): NADH dehydrogenase [ubiquinone] 1 alpha subcomplex subunit 4-like 2 isoform X2 [K03948]
NDUFA5 (105290165): NADH dehydrogenase [ubiquinone] 1 alpha subcomplex subunit 5 isoform X2 [K03949]
NDUFA6 (105298025): NADH dehydrogenase [ubiquinone] 1 alpha subcomplex subunit 6 [K03950]
NDUFA7 (105307710): NADH dehydrogenase [ubiquinone] 1 alpha subcomplex subunit 7 [K03951]
NDUFA8 (105292672): NADH dehydrogenase [ubiquinone] 1 alpha subcomplex subunit 8 [K03952]
NDUFA9 (105293278): NADH dehydrogenase [ubiquinone] 1 alpha subcomplex subunit 9, mitochondrial [K03953]
NDUFA10 (105305214): NADH dehydrogenase [ubiquinone] 1 alpha subcomplex subunit 10, mitochondrial [K03954]
105311066: NADH dehydrogenase (ubiquinone) 1 alpha subcomplex subunit 10 [K03954]
NDUFAB1 (105301667): acyl carrier protein, mitochondrial [K03955]
NDUFA11 (105301070): NADH dehydrogenase [ubiquinone] 1 alpha subcomplex subunit 11 [K03956]
NDUFB1 (105300789): NADH dehydrogenase [ubiquinone] 1 beta subcomplex subunit 1 isoform X2 [K03957]
NDUFB2 (105291606): NADH dehydrogenase [ubiquinone] 1 beta subcomplex subunit 2, mitochondrial [K03958]
NDUFB3 (105298131): NADH dehydrogenase [ubiquinone] 1 beta subcomplex subunit 3 isoform X1 [K03959]
NDUFB4 (105300868): NADH dehydrogenase [ubiquinone] 1 beta subcomplex subunit 4 [K03960]
NDUFB5 (105307507): NADH dehydrogenase [ubiquinone] 1 beta subcomplex subunit 5, mitochondrial [K03961]
NDUFB6 (105306407): NADH dehydrogenase [ubiquinone] 1 beta subcomplex subunit 6 isoform X1 [K03962]
NDUFB7 (105308512): NADH dehydrogenase [ubiquinone] 1 beta subcomplex subunit 7 [K03963]
NDUFB8 (105304627): NADH dehydrogenase [ubiquinone] 1 beta subcomplex subunit 8, mitochondrial [K03964]
NDUFB9 (105292546): NADH dehydrogenase [ubiquinone] 1 beta subcomplex subunit 9 isoform X1 [K03965]
NDUFB10 (105303324): NADH dehydrogenase [ubiquinone] 1 beta subcomplex subunit 10 isoform X1 [K03966]
105297603: NADH dehydrogenase (ubiquinone) 1 subunit C2 [K03968]
ATF4 (105298070): cyclic AMP-dependent transcription factor ATF-4 [K04374]
FOS (105299213): proto-oncogene c-Fos [K04379]
IL1A (105303981): interleukin-1 alpha [K04383]
FASLG (105299797): tumor necrosis factor ligand superfamily member 6 [K04389]
FAS (105293104): tumor necrosis factor receptor superfamily member 6 isoform X5 [K04390]
RAC1 (105294623): LOW QUALITY PROTEIN: ras-related C3 botulinum toxin substrate 1 [K04392]
CDC42 (105290433): cell division control protein 42 homolog isoform X1 [K04393]
CASP7 (105291475): caspase-7 isoform X1 [K04397; EC 3.4.22.60]
CASP8 (105298127): caspase-8 [K04398; EC 3.4.22.61]
MAP3K11 (105297902): mitogen-activated protein kinase kinase kinase 11 isoform X1 [K04419; EC 2.7.11.25]
MAP3K5 (105289473): mitogen-activated protein kinase kinase kinase 5 [K04426; EC 2.7.11.25]
MAPK8 (105288933): mitogen-activated protein kinase 8 isoform X1 [K04440; EC 2.7.11.24]
MAPK10 (105289628): mitogen-activated protein kinase 10 [K04440; EC 2.7.11.24]
MAPK9 (105299978): mitogen-activated protein kinase 9 isoform X1 [K04440; EC 2.7.11.24]
MAPK14 (105301035): mitogen-activated protein kinase 14 isoform X1 [K04441; EC 2.7.11.24]
MAPK13 (105301036): mitogen-activated protein kinase 13 [K04441; EC 2.7.11.24]
105308283: mitogen-activated protein kinase 11 isoform X2 [K04441; EC 2.7.11.24]
JUN (105303436): transcription factor AP-1 [K04448]
DDIT3 (105307377): DNA damage-inducible transcript 3 protein isoform X1 [K04452]
AKT3 (105298702): RAC-gamma serine/threonine-protein kinase isoform X1 [K04456; EC 2.7.11.1]
105300159: RAC-beta serine/threonine-protein kinase isoform X2 [K04456; EC 2.7.11.1]
AKT1 (105303899): RAC-alpha serine/threonine-protein kinase [K04456; EC 2.7.11.1]
IL1B (105303982): interleukin-1 beta [K04519]
INSR (105307438): insulin receptor [K04527; EC 2.7.10.1]
SOCS3 (105293447): suppressor of cytokine signaling 3 [K04696]
BID (105297238): BH3-interacting domain death agonist isoform X2 [K04726]
RELA (105297999): transcription factor p65 [K04735]
IL6R (105296452): interleukin-6 receptor subunit alpha [K05055]
LEPR (105298364): leptin receptor [K05062]
IL6 (105293152): interleukin-6 isoform X2 [K05405]
LEP (105290178): leptin [K05424]
ITCH (105304290): E3 ubiquitin-protein ligase Itchy homolog [K05632; EC 2.3.2.26]
IRS2 (105301327): insulin receptor substrate 2 isoform X1 [K07187]
SREBF1 (105291333): sterol regulatory element-binding protein 1 isoform X1 [K07197]
PRKAA2 (105298997): 5'-AMP-activated protein kinase catalytic subunit alpha-2 isoform X1 [K07198; EC 2.7.11.31]
PRKAA1 (105299096): 5'-AMP-activated protein kinase catalytic subunit alpha-1 [K07198; EC 2.7.11.31]
PRKAB1 (105289266): 5'-AMP-activated protein kinase subunit beta-1 [K07199]
PRKAB2 (105297801): 5'-AMP-activated protein kinase subunit beta-2 [K07199]
PRKAG3 (105291053): 5'-AMP-activated protein kinase subunit gamma-3 isoform X2 [K07200]
PRKAG1 (105297531): 5'-AMP-activated protein kinase subunit gamma-1 isoform X3 [K07200]
PRKAG2 (105303778): 5'-AMP-activated protein kinase subunit gamma-2 isoform X1 [K07200]
IKBKB (105301022): inhibitor of nuclear factor kappa-B kinase subunit beta [K07209; EC 2.7.11.10]
PPARA (105302046): peroxisome proliferator-activated receptor alpha isoform X1 [K07294]
ADIPOQ (105306707): adiponectin isoform X2 [K07296]
ADIPOR1 (105296918): adiponectin receptor protein 1 [K07297]
ADIPOR2 (105297253): adiponectin receptor protein 2 isoform X1 [K07297]
RXRA (105302941): retinoic acid receptor RXR-alpha [K08524]
PPARG (105299024): peroxisome proliferator-activated receptor gamma isoform X1 [K08530]
NR1H3 (105290031): oxysterols receptor LXR-alpha [K08536]
105293163: cytochrome c [K08738]
GSK3A (105307350): glycogen synthase kinase-3 alpha [K08822; EC 2.7.11.26]
ERN1 (105297760): LOW QUALITY PROTEIN: serine/threonine-protein kinase/endoribonuclease IRE1 [K08852; EC 2.7.11.1, 3.1.26.-]
EIF2AK3 (105302307): eukaryotic translation initiation factor 2-alpha kinase 3 isoform X1 [K08860; EC 2.7.11.1]
XBP1 (105300938): LOW QUALITY PROTEIN: X-box-binding protein 1 [K09027]
CEBPA (105299891): CCAAT/enhancer-binding protein alpha [K09055]
MLXIP (105289376): MLX-interacting protein [K09113]
MLXIPL (105299774): carbohydrate-responsive element-binding protein [K09113]
MLX (105306285): max-like protein X isoform X1 [K09113]
CXCL8 (105292339): interleukin-8 [K10030]
NDUFB11 (105305449): NADH dehydrogenase [ubiquinone] 1 beta subcomplex subunit 11, mitochondrial [K11351]
NDUFA12 (105295986): NADH dehydrogenase [ubiquinone] 1 alpha subcomplex subunit 12 [K11352]
NDUFA13 (105296558): NADH dehydrogenase [ubiquinone] 1 alpha subcomplex subunit 13 isoform X2 [K11353]
PKLR (105296362): pyruvate kinase PKLR [K12406; EC 2.7.1.40]
TGFB1 (105307945): transforming growth factor beta-1 [K13375]
IRS1 (105294748): insulin receptor substrate 1 [K16172]
BCL2L11 (105303970): bcl-2-like protein 11 isoform X1 [K16341]
